# Phosphotransferase system (PTS) - Streptomyces tabacisoli
KEGG pathway stac02060
Organism: Streptomyces tabacisoli (Prokaryotes > Bacteria > Actinomycetota > Streptomyces)
Projected from a reference pathway through KEGG orthologs, so not all of it need apply to this organism.
Only part of this genome's gene assignments is listed here.
Class: Environmental Information Processing > Membrane transport

## Interactions and regulation (reference wiring, genes placed by orthology)
* Key: -> activation, -| inhibition, => induced expression, =| repressed expression, --- binding, -+- dissociation, ..> indirect effect, -/- lost interaction, ... state change.
* ptsP -> ABII15_01040 [ptsH]/ABII15_28960 [ptsH] (phosphorylation)
* ABII15_01040 [ptsH]/ABII15_28960 [ptsH] -> ABII15_06095 [crr]; ABII15_15060 [nagE]/ABII15_15065 [nagE]; ABII15_21395 [scrA] (phosphorylation)
* ABII15_06095 [crr] is linked to D-Glucose 6-phosphate (relation type not given)
* ABII15_15060 [nagE]/ABII15_15065 [nagE] is linked to N-Acetyl-D-glucosamine 6-phosphate (relation type not given)
* ABII15_06095 [crr] is linked to Maltose 6'-phosphate/D-Glucose 6-phosphate (relation type not given)
* ABII15_21395 [scrA] is linked to Sucrose 6-phosphate (relation type not given)
* ABII15_06095 [crr] is linked to Arbutin 6-phosphate/Salicin 6-phosphate/6-Phospho-beta-D-glucosyl-(1,4)-D-glucose (relation type not given)
* ABII15_06095 [crr] is linked to N-Acetylmuramic acid 6-phosphate (relation type not given)
* ABII15_06095 [crr] is linked to alpha,alpha'-Trehalose 6-phosphate (relation type not given)
* D-Glucose is linked to ABII15_06095 [crr] (relation type not given)
* N-Acetyl-D-glucosamine is linked to ABII15_15060 [nagE]/ABII15_15065 [nagE] (relation type not given)
* Maltose/D-Glucose is linked to ABII15_06095 [crr] (relation type not given)
* Sucrose is linked to ABII15_21395 [scrA] (relation type not given)
* Arbutin/Salicin/Cellobiose is linked to ABII15_06095 [crr] (relation type not given)
* alpha,alpha-Trehalose is linked to ABII15_06095 [crr] (relation type not given)
* N-Acetylmuramate is linked to ABII15_06095 [crr] (relation type not given)

## Genes
* ABII15_06095: PTS glucose transporter subunit IIA [K02777; EC 2.7.1.-]
* ABII15_01040: HPr family phosphocarrier protein [K02784]
* ABII15_28960: HPr family phosphocarrier protein [K02784]
* ABII15_15060: PTS transporter subunit EIIC [K02804; EC 2.7.1.193]
* ABII15_15065: PTS transporter subunit EIIC [K02804; EC 2.7.1.193]
* ABII15_21395: PTS transporter subunit EIIC [K02810; EC 2.7.1.211]
* ptsP (ABII15_06100): (GenBank) phosphoenolpyruvate--protein phosphotransferase [K08483; EC 2.7.3.9]
